# Cornified envelope formation - Verticillium dahliae
KEGG pathway vda04382
Organism: Verticillium dahliae (Eukaryotes > Fungi > Ascomycetes > Sordariomycetes)
Derived from the reference map by orthology, which does not show that the pathway is active here.
Class: Organismal Systems > Development and regeneration

Genes:
- VDAG_06757: fatty acid transporter protein [K08745; EC 6.2.1.-]
- VDAG_02342: serine palmitoyltransferase [K00654; EC 2.3.1.50]
- VDAG_09591: serine palmitoyltransferase [K00654; EC 2.3.1.50]
- VDAG_09365: ceramide glucosyltransferase [K00720; EC 2.4.1.80]
- VDAG_06569: epoxide hydrolase [K08726; EC 3.3.2.10, 3.1.3.76]
- VDAG_06997: epoxide hydrolase [K08726; EC 3.3.2.10, 3.1.3.76]
- VDAG_00542: serine/threonine-protein phosphatase PP2A catalytic subunit [K04382; EC 3.1.3.16]
- VDAG_06381: protein phosphatase PP2A regulatory subunit [K03456]
- VDAG_08848: protein phosphatase PP2A regulatory subunit [K04354]
- VDAG_01277: serine/threonine protein phosphatase 2A [K11584]
- VDAG_06921: protein-arginine deiminase type-4 [K01481; EC 3.5.3.15]
- VDAG_01750: cysteine proteinase [K01372; EC 3.4.22.40]
